Organism: Marchantia polymorpha
Source: MapMan bin assignment (PLAZA 5.0)

Genes assigned to this bin (2):
- Mapoly0033s0138
- Mapoly0014s0149

MapMan bin: Cell wall organisation > pectin > rhamnogalacturonan I > biosynthesis > rhamnosyltransferase
Identifier: 21.3.2.1.1
Parent bin: Cell wall organisation > pectin > rhamnogalacturonan I > biosynthesis
